Hydrogen sulfide biosynthesis in Caulobacter radicis

Class: Sulfur metabolism. Proteins placed by automatic annotation (unreviewed entries).

Sub-pathway: sulfite from sulfate
Step 1 of 3: sulfate adenylyltransferase (EC 2.7.7.4). Genes: cysD (DDF65_14885, A0A2T9JBC4)
  sulfate + ATP + H(+) = adenosine 5'-phosphosulfate + diphosphate [RHEA:18133]
Step 1 of 3: sulfate adenylyltransferase (EC 2.7.7.4); adenylyl-sulfate kinase (EC 2.7.1.25). Genes: cysN (DDF65_14880, A0A2T9JBD2)
  sulfate + ATP + H(+) = adenosine 5'-phosphosulfate + diphosphate [RHEA:18133]
  adenosine 5'-phosphosulfate + ATP = 3'-phosphoadenylyl sulfate + ADP + H(+) [RHEA:24152]
